Organism: Aliigemmobacter aestuarii. Proteins placed by automatic annotation (unreviewed entries).

Sub-pathway: succinyl-CoA from propanoyl-CoA
Step 1 of 3: propionyl-CoA carboxylase (EC 6.4.1.3). Genes: E7811_13895 (A0A4S3ML18)
  propanoyl-CoA + hydrogencarbonate + ATP = (S)-methylmalonyl-CoA + ADP + phosphate + H(+) [RHEA:23720]

Pathway: propanoyl-CoA degradation (metabolic intermediate metabolism) in Aliigemmobacter aestuarii.
